Organism: Arabidopsis thaliana

Ligands in cell-cell communication lists:
AT1G24140: listed by PlantPhoneDB; from orthologs
AT1G59970: listed by PlantPhoneDB; from orthologs
MMP: listed by PlantPhoneDB; from orthologs

Receptor: AT1G34300